Nitrate reduction (assimilation) in Sclerotinia sclerotiorum 1980 UF-70

Class: Nitrogen metabolism. Proteins placed by automatic annotation (unreviewed entries).

Member: nitrite reductase [NAD(P)H] (EC 1.7.1.4); nitrite reductase (NADH) (EC 1.7.1.15). Genes: SS1G_04479 (A7EGN7)
  NH4(+) + 3 NAD(+) + 2 H2O = nitrite + 3 NADH + 5 H(+) [RHEA:24628]
  NH4(+) + 3 NADP(+) + 2 H2O = nitrite + 3 NADPH + 5 H(+) [RHEA:24632]
